Phenylalanine, tyrosine and tryptophan biosynthesis - Olea europaea var. sylvestris (wild olive)
KEGG pathway oeu00400
Organism: Olea europaea var. sylvestris (wild olive) (Eukaryotes > Plants > Eudicots > Olive family)
Genes are placed on KEGG's reference pathway by orthology. The organism may not use every step.
Class: Metabolism > Amino acid metabolism

Shikimate pathway, phosphoenolpyruvate + erythrose-4P => chorismate (module M00022, complete in this genome):
1. Phosphoenolpyruvate + D-Erythrose 4-phosphate => 2-Dehydro-3-deoxy-D-arabino-heptonate 7-phosphate. Phosphoenolpyruvate + D-Erythrose 4-phosphate + H2O <=> 2-Dehydro-3-deoxy-D-arabino-heptonate 7-phosphate + Orthophosphate (R01826, EC 2.5.1.54). Catalysed by 3-deoxy-7-phosphoheptulonate synthase: 111384085, 111381610, 111394674, 111409339, 111391563, 111401160.
2. 2-Dehydro-3-deoxy-D-arabino-heptonate 7-phosphate => 3-Dehydroquinate. 2-Dehydro-3-deoxy-D-arabino-heptonate 7-phosphate <=> 3-Dehydroquinate + Orthophosphate (R03083, EC 4.2.3.4). Catalysed by 3-dehydroquinate synthase: 111401977.
3. 3-Dehydroquinate <=> 3-Dehydroshikimate. 3-Dehydroquinate <=> 3-Dehydroshikimate + H2O (R03084, EC 4.2.1.10). Catalysed by 3-dehydroquinate dehydratase / shikimate dehydrogenase: 111367900, 111375812, 111382155.
4. 3-Dehydroshikimate <=> Shikimate. Shikimate + NADP+ <=> 3-Dehydroshikimate + NADPH + H+ (R02413, EC 1.1.1.25). Catalysed by 3-dehydroquinate dehydratase / shikimate dehydrogenase: 111367900, 111375812, 111382155.
5. Shikimate => Shikimate 3-phosphate. ATP + Shikimate <=> ADP + Shikimate 3-phosphate (R02412, EC 2.7.1.71). Catalysed by shikimate kinase: 111383344, 111367640.
6. Shikimate 3-phosphate <=> 5-O-(1-Carboxyvinyl)-3-phosphoshikimate. Phosphoenolpyruvate + Shikimate 3-phosphate <=> Orthophosphate + 5-O-(1-Carboxyvinyl)-3-phosphoshikimate (R03460, EC 2.5.1.19). Catalysed by 3-phosphoshikimate 1-carboxyvinyltransferase: 111387095, 111402329.
7. 5-O-(1-Carboxyvinyl)-3-phosphoshikimate => Chorismate. 5-O-(1-Carboxyvinyl)-3-phosphoshikimate <=> Chorismate + Orthophosphate (R01714, EC 4.2.3.5). Catalysed by chorismate synthase: 111380877, 111381377.

Tryptophan biosynthesis, chorismate => tryptophan (module M00023, complete in this genome):
1. Chorismate => Anthranilate. Chorismate + Ammonia <=> Anthranilate + Pyruvate + H2O (R00985, EC 4.1.3.27). Catalysed by anthranilate synthase component I: 111369692, 111406498, 111407752, 111395552, 111395559; anthranilate synthase component II: 111399259. Alternatively: Chorismate + L-Glutamine <=> Anthranilate + Pyruvate + L-Glutamate (R00986, EC 4.1.3.27). Catalysed by anthranilate synthase component I: 111369692, 111406498, 111407752, 111395552, 111395559; anthranilate synthase component II: 111399259.
2. Anthranilate <=> N-(5-Phospho-D-ribosyl)anthranilate. N-(5-Phospho-D-ribosyl)anthranilate + Diphosphate <=> Anthranilate + 5-Phospho-alpha-D-ribose 1-diphosphate (R01073, EC 2.4.2.18). Catalysed by anthranilate phosphoribosyltransferase: 111405295, 111368104.
3. N-(5-Phospho-D-ribosyl)anthranilate <=> 1-(2-Carboxyphenylamino)-1-deoxy-D-ribulose 5-phosphate (R03509, EC 5.3.1.24). Catalysed by phosphoribosylanthranilate isomerase: 111403040.
4. 1-(2-Carboxyphenylamino)-1-deoxy-D-ribulose 5-phosphate <=> Indoleglycerol phosphate. 1-(2-Carboxyphenylamino)-1-deoxy-D-ribulose 5-phosphate <=> Indoleglycerol phosphate + CO2 + H2O (R03508, EC 4.1.1.48). Catalysed by indole-3-glycerol phosphate synthase: 111399649.
5. Indoleglycerol phosphate <=> L-Tryptophan. L-Serine + Indoleglycerol phosphate <=> L-Tryptophan + D-Glyceraldehyde 3-phosphate + H2O (R02722, EC 4.2.1.20). Catalysed by tryptophan synthase alpha chain: 111411837, 111376046; tryptophan synthase beta chain: 111379105, 111379111, 111402434, 111402502; tryptophan synthase beta chain: 111374581.

Phenylalanine biosynthesis, chorismate => arogenate => phenylalanine (module M00910, complete in this genome):
1. Chorismate <=> Prephenate (R01715, EC 5.4.99.5). Catalysed by chorismate mutase: 111396946, 111372606, 111408148, 111382494.
2. Prephenate => L-Arogenate. Oxaloacetate + L-Arogenate <=> L-Aspartate + Prephenate (R01731, EC 2.6.1.78). Catalysed by bifunctional aspartate aminotransferase and glutamate/aspartate-prephenate aminotransferase: 111390067, 111408519. Alternatively: L-Arogenate + 2-Oxoglutarate <=> Prephenate + L-Glutamate (R07276, EC 2.6.1.79). Catalysed by bifunctional aspartate aminotransferase and glutamate/aspartate-prephenate aminotransferase: 111390067, 111408519.
3. L-Arogenate => L-Phenylalanine. L-Arogenate <=> L-Phenylalanine + H2O + CO2 (R00691, EC 4.2.1.51, 4.2.1.91). Catalysed by arogenate/prephenate dehydratase: 111403503, 111400429, 111379416, 111380567, 111387860, 111378667, 111395978.

Phenylalanine biosynthesis, chorismate => phenylpyruvate => phenylalanine (module M00024, partly present):
1. Chorismate <=> Prephenate. Reaction R01715 (111396946, 111372606, 111408148, 111382494), as in step 1 of module M00910.
2. Prephenate => Phenylpyruvate. Prephenate <=> Phenylpyruvate + H2O + CO2 (R01373, EC 4.2.1.51, 4.2.1.91). Catalysed by arogenate/prephenate dehydratase: 111403503, 111400429, 111379416, 111380567, 111387860, 111378667, 111395978.
3. Phenylpyruvate <=> L-Phenylalanine. L-Phenylalanine + 2-Oxoglutarate <=> Phenylpyruvate + L-Glutamate (R00694, EC 2.6.1.1, 2.6.1.5, 2.6.1.9). Catalysed by aspartate aminotransferase, chloroplastic: 111368608; tyrosine aminotransferase: 111395464, 111367454, 111368893; histidinol-phosphate aminotransferase: 111387936; aspartate aminotransferase, cytoplasmic: 111392828, 111375890; aspartate aminotransferase, mitochondrial: 111389971; bifunctional aspartate aminotransferase and glutamate/aspartate-prephenate aminotransferase: 111390067, 111408519.

Further reactions:
- 3-(4-Hydroxyphenyl)pyruvate <=> L-Tyrosine. L-Tyrosine + 2-Oxoglutarate <=> 3-(4-Hydroxyphenyl)pyruvate + L-Glutamate (R00734, EC 2.6.1.1, 2.6.1.5, 2.6.1.9). Catalysed by aspartate aminotransferase, chloroplastic: 111368608; tyrosine aminotransferase: 111395464, 111367454, 111368893; histidinol-phosphate aminotransferase: 111387936; aspartate aminotransferase, cytoplasmic: 111392828, 111375890; aspartate aminotransferase, mitochondrial: 111389971; bifunctional aspartate aminotransferase and glutamate/aspartate-prephenate aminotransferase: 111390067, 111408519.
- L-Arogenate => L-Tyrosine. L-Arogenate + NADP+ <=> L-Tyrosine + CO2 + NADPH + H+ (R00733, EC 1.3.1.78). Catalysed by arogenate dehydrogenase (NADP+), plant: 111368530, 111402269, 111389512, 111407915, 111390713, 111368391.
- Indoleglycerol phosphate <=> Indole. Indoleglycerol phosphate <=> Indole + D-Glyceraldehyde 3-phosphate (R02340, EC 4.2.1.20). Catalysed by tryptophan synthase alpha chain: 111411837, 111376046; tryptophan synthase beta chain: 111379105, 111379111, 111402434, 111402502; tryptophan synthase beta chain: 111374581.
- Indole => L-Tryptophan. L-Serine + Indole <=> L-Tryptophan + H2O (R00674, EC 4.2.1.20). Catalysed by tryptophan synthase alpha chain: 111411837, 111376046; tryptophan synthase beta chain: 111379105, 111379111, 111402434, 111402502; tryptophan synthase beta chain: 111374581.

Modules complete in this genome:
- Shikimate pathway, phosphoenolpyruvate + erythrose-4P => chorismate (M00022)
- Tryptophan biosynthesis, chorismate => tryptophan (M00023)
- Tyrosine biosynthesis, chorismate => arogenate => tyrosine (M00040)
- Phenylalanine biosynthesis, chorismate => arogenate => phenylalanine (M00910)
